Chondroitin sulfate biosynthesis in Bombus vosnesenskii

Class: Glycan metabolism. Proteins placed by automatic annotation (unreviewed entries).

Member: protein xylosyltransferase (EC 2.4.2.26). Genes: LOC117242980 (A0A6J3LKA5)
  L-seryl-[protein] + UDP-alpha-D-xylose = 3-O-(beta-D-xylosyl)-L-seryl-[protein] + UDP + H(+) [RHEA:50192]
